A KEGG organism pathway
Organism: Erythrobacter neustonensis (Prokaryotes > Bacteria > Alphaproteobacteria > Erythrobacter)
Projected from a reference pathway through KEGG orthologs, so not all of it need apply to this organism.

Reaction sequence 1:
(1) 5-Phospho-alpha-D-ribose 1-diphosphate + L-Glutamine => 5-Phosphoribosylamine. 5-Phosphoribosylamine + Diphosphate + L-Glutamate <=> L-Glutamine + 5-Phospho-alpha-D-ribose 1-diphosphate + H2O (R01072, EC 2.4.2.14). Catalysed by amidophosphoribosyltransferase: A9D12_12955.
(2) 5-Phosphoribosylamine => 5'-Phosphoribosylglycinamide. ATP + 5-Phosphoribosylamine + Glycine <=> ADP + Orthophosphate + 5'-Phosphoribosylglycinamide (R04144, EC 6.3.4.13). Catalysed by phosphoribosylamine---glycine ligase: A9D12_05145.
(3) 5'-Phosphoribosylglycinamide => 5'-Phosphoribosyl-N-formylglycinamide. 10-Formyltetrahydrofolate + 5'-Phosphoribosylglycinamide <=> Tetrahydrofolate + 5'-Phosphoribosyl-N-formylglycinamide (R04325, EC 2.1.2.2). Catalysed by phosphoribosylglycinamide formyltransferase 1: A9D12_00570. Alternatively: Formate + ATP + 5'-Phosphoribosylglycinamide <=> ADP + Orthophosphate + 5'-Phosphoribosyl-N-formylglycinamide (R06974, EC 6.3.1.21). Catalysed by phosphoribosylglycinamide formyltransferase 2: A9D12_03085.
(4) 5'-Phosphoribosyl-N-formylglycinamide => 2-(Formamido)-N1-(5'-phosphoribosyl)acetamidine. ATP + 5'-Phosphoribosyl-N-formylglycinamide + L-Glutamine + H2O <=> ADP + Orthophosphate + 2-(Formamido)-N1-(5'-phosphoribosyl)acetamidine + L-Glutamate (R04463, EC 6.3.5.3). Catalysed by phosphoribosylformylglycinamidine synthase subunit PurS: A9D12_09545; phosphoribosylformylglycinamidine synthase subunit PurQ / glutaminase: A9D12_09540; phosphoribosylformylglycinamidine synthase subunit PurL: A9D12_11710.
(5) 2-(Formamido)-N1-(5'-phosphoribosyl)acetamidine => Aminoimidazole ribotide. ATP + 2-(Formamido)-N1-(5'-phosphoribosyl)acetamidine <=> ADP + Orthophosphate + Aminoimidazole ribotide (R04208, EC 6.3.3.1). Catalysed by phosphoribosylformylglycinamidine cyclo-ligase: A9D12_00565.
(6) Aminoimidazole ribotide => 5-Carboxyamino-1-(5-phospho-D-ribosyl)imidazole. ATP + Aminoimidazole ribotide + HCO3- <=> ADP + Orthophosphate + 5-Carboxyamino-1-(5-phospho-D-ribosyl)imidazole (R07404, EC 6.3.4.18). Catalysed by 5-(carboxyamino)imidazole ribonucleotide synthase: A9D12_04115.
(7) 5-Carboxyamino-1-(5-phospho-D-ribosyl)imidazole <=> 1-(5-Phospho-D-ribosyl)-5-amino-4-imidazolecarboxylate (R07405, EC 5.4.99.18). Catalysed by 5-(carboxyamino)imidazole ribonucleotide mutase: A9D12_04110.
(8) 1-(5-Phospho-D-ribosyl)-5-amino-4-imidazolecarboxylate <=> 1-(5'-Phosphoribosyl)-5-amino-4-(N-succinocarboxamide)-imidazole. ATP + 1-(5-Phospho-D-ribosyl)-5-amino-4-imidazolecarboxylate + L-Aspartate <=> ADP + Orthophosphate + 1-(5'-Phosphoribosyl)-5-amino-4-(N-succinocarboxamide)-imidazole (R04591, EC 6.3.2.6). Catalysed by phosphoribosylaminoimidazole-succinocarboxamide synthase: A9D12_09560.
(9) 1-(5'-Phosphoribosyl)-5-amino-4-(N-succinocarboxamide)-imidazole <=> 1-(5'-Phosphoribosyl)-5-amino-4-imidazolecarboxamide. 1-(5'-Phosphoribosyl)-5-amino-4-(N-succinocarboxamide)-imidazole <=> Fumarate + 1-(5'-Phosphoribosyl)-5-amino-4-imidazolecarboxamide (R04559, EC 4.3.2.2). Catalysed by adenylosuccinate lyase: A9D12_13405.
(10) 1-(5'-Phosphoribosyl)-5-amino-4-imidazolecarboxamide => 1-(5'-Phosphoribosyl)-5-formamido-4-imidazolecarboxamide. 10-Formyltetrahydrofolate + 1-(5'-Phosphoribosyl)-5-amino-4-imidazolecarboxamide <=> Tetrahydrofolate + 1-(5'-Phosphoribosyl)-5-formamido-4-imidazolecarboxamide (R04560, EC 2.1.2.3). Catalysed by phosphoribosylaminoimidazolecarboxamide formyltransferase / IMP cyclohydrolase: A9D12_04925.
(11) 1-(5'-Phosphoribosyl)-5-formamido-4-imidazolecarboxamide <=> IMP. IMP + H2O <=> 1-(5'-Phosphoribosyl)-5-formamido-4-imidazolecarboxamide (R01127, EC 3.5.4.10). Catalysed by phosphoribosylaminoimidazolecarboxamide formyltransferase / IMP cyclohydrolase: A9D12_04925.

Reaction sequence 2 (genes listed for only part of it):
(1) AMP => IMP. Reaction R00181. No gene is listed for this step.
(2) IMP => Inosine. IMP + H2O <=> Inosine + Orthophosphate (R01126, EC 3.1.3.5). Catalysed by 5'/3'-nucleotidase: A9D12_02000.
(3) From the substrate of step 1: AMP => Adenosine. AMP + H2O <=> Adenosine + Orthophosphate (R00183, EC 3.1.3.5). Catalysed by 5'/3'-nucleotidase: A9D12_02000.
(4) Adenosine => Inosine. Adenosine + H2O <=> Inosine + Ammonia (R01560, EC 3.5.4.4). Catalysed by purine-nucleoside/S-methyl-5'-thioadenosine phosphorylase / adenosine deaminase: A9D12_03450.
(5) Inosine <=> Hypoxanthine. Inosine + Orthophosphate <=> Hypoxanthine + alpha-D-Ribose 1-phosphate (R01863, EC 2.4.2.1). Catalysed by purine-nucleoside/S-methyl-5'-thioadenosine phosphorylase / adenosine deaminase: A9D12_03450.
(6) Hypoxanthine => Xanthine. Hypoxanthine + NAD+ + H2O <=> Xanthine + NADH + H+ (R01768, EC 1.17.1.4). Catalysed by xanthine dehydrogenase YagR molybdenum-binding subunit: A9D12_08230; xanthine dehydrogenase YagS FAD-binding subunit: A9D12_08225; xanthine dehydrogenase YagT iron-sulfur-binding subunit: A9D12_08220.
(7) Xanthine => Urate. Xanthine + NAD+ + H2O <=> Urate + NADH + H+ (R02103, EC 1.17.1.4). Catalysed by xanthine dehydrogenase YagR molybdenum-binding subunit: A9D12_08230; xanthine dehydrogenase YagS FAD-binding subunit: A9D12_08225; xanthine dehydrogenase YagT iron-sulfur-binding subunit: A9D12_08220.

Reaction sequence 3:
(1) IMP => Xanthosine 5'-phosphate. IMP + NAD+ + H2O <=> Xanthosine 5'-phosphate + NADH + H+ (R01130, EC 1.1.1.205). Catalysed by IMP dehydrogenase: A9D12_13005.
(2) Xanthosine 5'-phosphate => GMP. ATP + Xanthosine 5'-phosphate + Ammonia <=> AMP + Diphosphate + GMP (R01230, EC 6.3.5.2). Catalysed by GMP synthase (glutamine-hydrolysing): A9D12_05700. Alternatively: ATP + Xanthosine 5'-phosphate + L-Glutamine + H2O <=> AMP + Diphosphate + GMP + L-Glutamate (R01231, EC 6.3.5.2). Catalysed by GMP synthase (glutamine-hydrolysing): A9D12_05700.
(3) GMP <=> GDP. ATP + GMP <=> ADP + GDP (R00332, EC 2.7.4.8). Catalysed by guanylate kinase: A9D12_07815.
(4) GDP <=> GTP. ATP + GDP <=> ADP + GTP (R00330, EC 2.7.4.6). Catalysed by nucleoside-diphosphate kinase: A9D12_00580.

Reaction sequence 4:
(1) IMP => N6-(1,2-Dicarboxyethyl)-AMP. GTP + IMP + L-Aspartate <=> GDP + Orthophosphate + N6-(1,2-Dicarboxyethyl)-AMP (R01135, EC 6.3.4.4). Catalysed by adenylosuccinate synthase: A9D12_09140.
(2) N6-(1,2-Dicarboxyethyl)-AMP => AMP. N6-(1,2-Dicarboxyethyl)-AMP <=> Fumarate + AMP (R01083, EC 4.3.2.2). Catalysed by adenylosuccinate lyase: A9D12_13405.
(3) AMP <=> ADP. ATP + AMP <=> 2 ADP (R00127, EC 2.7.4.3). Catalysed by adenylate kinase: A9D12_13785.
(4) ADP <=> ATP. ATP + NDP <=> ADP + Nucleoside triphosphate (R00331, EC 2.7.4.6). Catalysed by nucleoside-diphosphate kinase: A9D12_00580.

Reaction sequence 5:
(1) ADP => dADP. dADP + Thioredoxin disulfide + H2O <=> Thioredoxin + ADP (R02017, EC 1.17.4.1). Catalysed by ribonucleoside-diphosphate reductase alpha chain: A9D12_05815; ribonucleoside-diphosphate reductase beta chain: A9D12_05820.
(2) dADP <=> dATP. ATP + dADP <=> ADP + dATP (R01137, EC 2.7.4.6). Catalysed by nucleoside-diphosphate kinase: A9D12_00580.
(3) New starting compound: GDP => dGDP. dGDP + Thioredoxin disulfide + H2O <=> GDP + Thioredoxin (R02019, EC 1.17.4.1). Catalysed by ribonucleoside-diphosphate reductase alpha chain: A9D12_05815; ribonucleoside-diphosphate reductase beta chain: A9D12_05820.
(4) dGDP <=> dGTP. ATP + dGDP <=> ADP + dGTP (R01857, EC 2.7.4.6). Catalysed by nucleoside-diphosphate kinase: A9D12_00580.
(5) New starting compound: CDP => dCDP. dCDP + Thioredoxin disulfide + H2O <=> Thioredoxin + CDP (R02024, EC 1.17.4.1). Catalysed by ribonucleoside-diphosphate reductase alpha chain: A9D12_05815; ribonucleoside-diphosphate reductase beta chain: A9D12_05820.
(6) dCDP => dCTP. ATP + dCDP <=> ADP + dCTP (R02326, EC 2.7.4.6). Catalysed by nucleoside-diphosphate kinase: A9D12_00580.
(7) New starting compound: UDP => dUDP. dUDP + Thioredoxin disulfide + H2O <=> Thioredoxin + UDP (R02018, EC 1.17.4.1). Catalysed by ribonucleoside-diphosphate reductase alpha chain: A9D12_05815; ribonucleoside-diphosphate reductase beta chain: A9D12_05820.
(8) dUDP => dUTP. ATP + dUDP <=> ADP + dUTP (R02331, EC 2.7.4.6). Catalysed by nucleoside-diphosphate kinase: A9D12_00580.

Reaction sequence 6 (genes listed for only part of it):
(1) GMP => Guanosine. GMP + H2O <=> Guanosine + Orthophosphate (R01227, EC 3.1.3.5). Catalysed by 5'/3'-nucleotidase: A9D12_02000.
(2) Guanosine <=> Guanine. Guanosine + Orthophosphate <=> Guanine + alpha-D-Ribose 1-phosphate (R02147, EC 2.4.2.1). Catalysed by purine-nucleoside/S-methyl-5'-thioadenosine phosphorylase / adenosine deaminase: A9D12_03450.
(3) Guanine => Xanthine. Reaction R01676. No gene is listed for this step.
(4) Xanthine => Urate. Reaction R02103 (A9D12_08230, A9D12_08225, A9D12_08220), as in step 7 of reaction sequence 2.

Further reactions:
* D-Ribose 5-phosphate => 5-Phospho-alpha-D-ribose 1-diphosphate. ATP + D-Ribose 5-phosphate <=> AMP + 5-Phospho-alpha-D-ribose 1-diphosphate (R01049, EC 2.7.6.1). Catalysed by ribose-phosphate pyrophosphokinase: A9D12_03850.
* 1-(5'-Phosphoribosyl)-5-amino-4-imidazolecarboxamide <=> 5-Amino-4-imidazolecarboxyamide. 1-(5'-Phosphoribosyl)-5-amino-4-imidazolecarboxamide + Diphosphate <=> 5-Amino-4-imidazolecarboxyamide + 5-Phospho-alpha-D-ribose 1-diphosphate (R04378, EC 2.4.2.7). Catalysed by adenine phosphoribosyltransferase: A9D12_03430.
* AMP => Adenine. AMP + H2O <=> Adenine + D-Ribose 5-phosphate (R00182, EC 3.2.2.4). Catalysed by AMP nucleosidase: A9D12_13235.
* dAMP <=> dADP. ATP + dAMP <=> ADP + dADP (R01547, EC 2.7.4.3). Catalysed by adenylate kinase: A9D12_13785.
* dAMP <=> Deoxyadenosine. dAMP + H2O <=> Deoxyadenosine + Orthophosphate (R02088, EC 3.1.3.5). Catalysed by 5'/3'-nucleotidase: A9D12_02000.
* AMP <=> Adenine. AMP + Diphosphate <=> Adenine + 5-Phospho-alpha-D-ribose 1-diphosphate (R00190, EC 2.4.2.7). Catalysed by adenine phosphoribosyltransferase: A9D12_03430.
* Adenosine <=> Adenine. Adenosine + Orthophosphate <=> Adenine + alpha-D-Ribose 1-phosphate (R01561, EC 2.4.2.1). Catalysed by purine-nucleoside/S-methyl-5'-thioadenosine phosphorylase / adenosine deaminase: A9D12_03450.
* Xanthosine 5'-phosphate => Xanthosine. Xanthosine 5'-phosphate + H2O <=> Xanthosine + Orthophosphate (R02719, EC 3.1.3.5). Catalysed by 5'/3'-nucleotidase: A9D12_02000.
* ATP => AMP. ATP + H2O <=> AMP + Diphosphate (R00087, EC 3.6.1.9). Catalysed by nucleoside triphosphate diphosphatase: A9D12_12325.
* dGTP => dGMP. dGTP + H2O <=> dGMP + Diphosphate (R01855, EC 3.6.1.-). Catalysed by XTP/dITP diphosphohydrolase: A9D12_12160.
* dGMP <=> Deoxyguanosine. dGMP + H2O <=> Deoxyguanosine + Orthophosphate (R01968, EC 3.1.3.5). Catalysed by 5'/3'-nucleotidase: A9D12_02000.
* dGMP <=> dGDP. ATP + dGMP <=> ADP + dGDP (R02090, EC 2.7.4.8). Catalysed by guanylate kinase: A9D12_07815.
* N6-Succino-2-amino-2'-deoxyadenylate => dZMP. N6-Succino-2-amino-2'-deoxyadenylate <=> dZMP + Fumarate (R12851, EC 4.3.2.2). Catalysed by adenylosuccinate lyase: A9D12_13405.
* dZMP => dZDP. dZMP + ATP <=> dZDP + ADP (R12852, EC 2.7.4.8). Catalysed by guanylate kinase: A9D12_07815.
* dZDP => dZTP. dZDP + ATP <=> dZTP + ADP (R12853, EC 2.7.4.6). Catalysed by nucleoside-diphosphate kinase: A9D12_00580.
* dGTP => Deoxyguanosine. dGTP + H2O <=> Deoxyguanosine + Triphosphate (R01856, EC 3.1.5.1). Catalysed by dGTPase: A9D12_09485.
* GTP => GMP. GTP + H2O <=> GMP + Diphosphate (R00426, EC 3.6.1.9). Catalysed by nucleoside triphosphate diphosphatase: A9D12_12325.
* GTP => Guanosine 3'-diphosphate 5'-triphosphate. ATP + GTP <=> AMP + Guanosine 3'-diphosphate 5'-triphosphate (R00429, EC 2.7.6.5). Catalysed by GTP diphosphokinase / guanosine-3',5'-bis(diphosphate) 3'-diphosphatase: A9D12_07940.
* Guanosine 3'-diphosphate 5'-triphosphate <=> Guanosine 3',5'-bis(diphosphate). Guanosine 3'-diphosphate 5'-triphosphate + H2O <=> Guanosine 3',5'-bis(diphosphate) + Orthophosphate (R03409, EC 3.6.1.11, 3.6.1.40). Catalysed by exopolyphosphatase / guanosine-5'-triphosphate,3'-diphosphate pyrophosphatase: A9D12_01140, A9D12_06945.
* Guanosine 3',5'-bis(diphosphate) <=> GDP. Guanosine 3',5'-bis(diphosphate) + H2O <=> GDP + Diphosphate (R00336, EC 3.1.7.2). Catalysed by GTP diphosphokinase / guanosine-3',5'-bis(diphosphate) 3'-diphosphatase: A9D12_07940.
* IDP <=> ITP. ATP + IDP <=> ADP + ITP (R00722, EC 2.7.4.6). Catalysed by nucleoside-diphosphate kinase: A9D12_00580.
* ITP => IMP. ITP + H2O <=> IMP + Diphosphate (R00720, EC 3.6.1.66). Catalysed by XTP/dITP diphosphohydrolase: A9D12_12160; nucleoside triphosphate diphosphatase: A9D12_12325.
* ADP-ribose => D-Ribose 5-phosphate. ADP-ribose + H2O <=> AMP + D-Ribose 5-phosphate (R01054, EC 3.6.1.13, 3.6.1.-). Catalysed by ADP-ribose diphosphatase: A9D12_00685.
* alpha-D-Ribose 1-phosphate <=> D-Ribose 5-phosphate (R01057, EC 5.4.2.2). Catalysed by phosphoglucomutase: A9D12_07160.
* XTP => Xanthosine 5'-phosphate. XTP + H2O <=> Xanthosine 5'-phosphate + Diphosphate (R02720, EC 3.6.1.66). Catalysed by XTP/dITP diphosphohydrolase: A9D12_12160.
* dIDP <=> dITP. ATP + dIDP <=> ADP + dITP (R03530, EC 2.7.4.6). Catalysed by nucleoside-diphosphate kinase: A9D12_00580.
* dITP => 2'-Deoxyinosine 5'-phosphate. dITP + H2O <=> 2'-Deoxyinosine 5'-phosphate + Diphosphate (R03531, EC 3.6.1.66). Catalysed by XTP/dITP diphosphohydrolase: A9D12_12160.
* 3'-AMP => Adenosine. 3'-AMP + H2O <=> Adenosine + Orthophosphate (R01562, EC 3.1.3.6). Catalysed by 5'/3'-nucleotidase: A9D12_02000.
* Guanosine 3'-phosphate => Guanosine. Guanosine 3'-phosphate + H2O <=> Guanosine + Orthophosphate (R02148, EC 3.1.3.6). Catalysed by 5'/3'-nucleotidase: A9D12_02000.
* Sulfate => Adenylyl sulfate. ATP + Sulfate <=> Diphosphate + Adenylyl sulfate (R00529, EC 2.7.7.4). Catalysed by bifunctional enzyme CysN/CysC: A9D12_02760; sulfate adenylyltransferase subunit 2: A9D12_02755.
* Adenylyl sulfate => 3'-Phosphoadenylyl sulfate. ATP + Adenylyl sulfate <=> ADP + 3'-Phosphoadenylyl sulfate (R00509, EC 2.7.1.25). Catalysed by bifunctional enzyme CysN/CysC: A9D12_02760.

This pathway is Purine metabolism - Erythrobacter neustonensis.
KEGG pathway pns00230
Class: Metabolism > Nucleotide metabolism

Modules complete in this genome:
* De novo purine biosynthesis, PRPP + glutamine => IMP (M00048)
* Adenine ribonucleotide biosynthesis, IMP => ADP,ATP (M00049)
* Guanine ribonucleotide biosynthesis, IMP => GDP,GTP (M00050)
* Deoxyribonucleotide biosynthesis, ADP/GDP/CDP/UDP => dATP/dGTP/dCTP/dUTP (M00053)
* PRPP biosynthesis, ribose-5P => PRPP (M00005)
* Adenine ribonucleotide degradation, AMP => Urate (M00958)
